A KEGG organism pathway
Organism: Kosakonia pseudosacchari (Prokaryotes > Bacteria > Enterobacteria > Kosakonia)
The steps and any description are KEGG's general ones. This genome's genes are matched to them by orthology.

Reaction sequence 1
Step 1: D-Fructose 6-phosphate <=> D-Mannose 6-phosphate. D-Mannose 6-phosphate <=> D-Fructose 6-phosphate (R00772, EC 5.3.1.8). Catalysed by mannose-6-phosphate isomerase: manA (IP581_10350).
Step 2: D-Mannose 6-phosphate <=> D-Mannose 1-phosphate (R01818, EC 5.4.2.8). Catalysed by phosphomannomutase: cpsG (IP581_14650).
Step 3: D-Mannose 1-phosphate => GDP-mannose. GTP + D-Mannose 1-phosphate <=> Diphosphate + GDP-mannose (R00885, EC 2.7.7.13). Catalysed by mannose-1-phosphate guanylyltransferase: cpsB (IP581_14655).

Reaction sequence 2
Step 1: GDP-mannose => GDP-4-dehydro-6-deoxy-D-mannose. GDP-mannose <=> GDP-4-dehydro-6-deoxy-D-mannose + H2O (R00888, EC 4.2.1.47). Catalysed by GDPmannose 4,6-dehydratase: gmd (IP581_14675).
Step 2: GDP-4-dehydro-6-deoxy-D-mannose => GDP-L-fucose. GDP-L-fucose + NADP+ <=> GDP-4-dehydro-6-deoxy-D-mannose + NADPH + H+ (R05692, EC 1.1.1.271). Catalysed by GDP-L-fucose synthase: IP581_14670.

Further reactions
- D-Fructose => D-Fructose 6-phosphate. ATP + D-Fructose <=> ADP + D-Fructose 6-phosphate (R00760, EC 2.7.1.4). Catalysed by fructokinase: mak (IP581_04875), IP581_17735.
- D-Fructose 6-phosphate => D-Fructose 1,6-bisphosphate. ATP + D-Fructose 6-phosphate <=> ADP + D-Fructose 1,6-bisphosphate (R00756, EC 2.7.1.11). Catalysed by 6-phosphofructokinase 1: pfkA (IP581_00405); 6-phosphofructokinase 2: pfkB (IP581_09880).
- D-Fructose 1,6-bisphosphate => D-Fructose 6-phosphate. D-Fructose 1,6-bisphosphate + H2O <=> D-Fructose 6-phosphate + Orthophosphate (R00762, EC 3.1.3.11). Catalysed by fructose-1,6-bisphosphatase II: glpX (IP581_00445); fructose-1,6-bisphosphatase I: fbp (IP581_02400).
- D-Fructose 1,6-bisphosphate <=> D-Glyceraldehyde 3-phosphate. D-Fructose 1,6-bisphosphate <=> Glycerone phosphate + D-Glyceraldehyde 3-phosphate (R01068, EC 4.1.2.13). Catalysed by fructose-bisphosphate aldolase, class II: IP581_01775, fbaA (IP581_19140); fructose-bisphosphate aldolase, class I: fbaB (IP581_14850).
- D-Glyceraldehyde 3-phosphate <=> Glycerone phosphate (R01015, EC 5.3.1.1). Catalysed by triosephosphate isomerase (TIM): tpiA (IP581_00425).
- D-Fructose 1-phosphate <=> Glycerone phosphate + D-Glyceraldehyde (R02568, EC 4.1.2.13). Catalysed by fructose-bisphosphate aldolase, class II: IP581_01775, fbaA; fructose-bisphosphate aldolase, class I: fbaB.
- D-Fructose 1-phosphate => D-Fructose 1,6-bisphosphate. ATP + D-Fructose 1-phosphate <=> ADP + D-Fructose 1,6-bisphosphate (R13203, EC 2.7.1.56). Catalysed by 1-phosphofructokinase: fruK (IP581_15205).
- D-Fructose => D-Fructose 1-phosphate. Protein N(pi)-phospho-L-histidine + D-Fructose <=> Protein histidine + D-Fructose 1-phosphate (R03232, EC 2.7.1.202). Catalysed by fructose PTS system EIIBC or EIIC component: fruA (IP581_15200).
- D-Mannose => D-Mannose 6-phosphate. Protein N(pi)-phospho-L-histidine + D-Mannose <=> Protein histidine + D-Mannose 6-phosphate (R02630, EC 2.7.1.191). Catalysed by mannose PTS system EIIAB component: manX (IP581_13365); mannose PTS system EIIC component: IP581_13370; mannose PTS system EIID component: IP581_13375.
- (Alginate)n <=> Oligouronide with 4-deoxy-alpha-L-erythro-hex-4-enopyranuronosyl group (R03706, EC 4.2.2.3). Catalysed by poly(beta-D-mannuronate) lyase: IP581_11235.
- 2-(alpha-D-Mannosyl)-3-phosphoglycerate => 2-O-(alpha-D-Mannosyl)-D-glycerate. 2-(alpha-D-Mannosyl)-3-phosphoglycerate + H2O <=> 2-O-(alpha-D-Mannosyl)-D-glycerate + Orthophosphate (R05790, EC 3.1.3.70). Catalysed by mannosyl-3-phosphoglycerate phosphatase: IP581_14115.
- L-Rhamnose <=> L-Rhamnulose (R02437, EC 5.3.1.14). Catalysed by L-rhamnose isomerase: rhaA (IP581_00345).
- L-Rhamnulose => L-Rhamnulose 1-phosphate. ATP + L-Rhamnulose <=> ADP + L-Rhamnulose 1-phosphate (R03014, EC 2.7.1.5). Catalysed by rhamnulokinase: rhaB (IP581_00350).
- L-Rhamnulose 1-phosphate => (S)-Lactaldehyde + Glycerone phosphate. L-Rhamnulose 1-phosphate <=> Glycerone phosphate + (S)-Lactaldehyde (R02263, EC 4.1.2.19). Catalysed by rhamnulose-1-phosphate aldolase: rhaD (IP581_00340).
- alpha-D-Glucose <=> D-Fructose (R00878, EC 5.3.1.5). Catalysed by xylose isomerase: xylA (IP581_22355).
- D-Sorbitol => Sorbitol 6-phosphate. Protein N(pi)-phospho-L-histidine + D-Sorbitol <=> Protein histidine + Sorbitol 6-phosphate (R05820, EC 2.7.1.198). Catalysed by glucitol/sorbitol PTS system EIIA component: srlB (IP581_18005); glucitol/sorbitol PTS system EIIB component: IP581_18000; glucitol/sorbitol PTS system EIIC component: srlA (IP581_17995).
- Sorbitol 6-phosphate <=> D-Fructose 6-phosphate. Sorbitol 6-phosphate + NAD+ <=> D-Fructose 6-phosphate + NADH + H+ (R07133, EC 1.1.1.140). Catalysed by sorbitol-6-phosphate 2-dehydrogenase: srlD (IP581_18010).
- D-Mannitol 1-phosphate <=> D-Fructose 6-phosphate. D-Mannitol 1-phosphate + NAD+ <=> D-Fructose 6-phosphate + NADH + H+ (R00758, EC 1.1.1.17). Catalysed by mannitol-1-phosphate 5-dehydrogenase: mtlD (IP581_22420).
- D-Mannitol 1-phosphate <=> Mannitol. D-Mannitol 1-phosphate + H2O <=> Mannitol + Orthophosphate (R02167, EC 3.1.3.22). Catalysed by mannitol-1-/sugar-/sorbitol-6-phosphatase: IP581_15635; mannitol-1-/sugar-/sorbitol-6-/2-deoxyglucose-6-phosphatase: hxpB (IP581_09860).
- Mannitol => D-Mannitol 1-phosphate. Protein N(pi)-phospho-L-histidine + Mannitol <=> Protein histidine + D-Mannitol 1-phosphate (R02704, EC 2.7.1.197). Catalysed by mannitol PTS system EIICBA or EIICB component: IP581_22415.

The pathway described above: Fructose and mannose metabolism - Kosakonia pseudosacchari
KEGG pathway kpse00051
Class: Metabolism > Carbohydrate metabolism

Modules complete in this genome
- GDP-L-Fuc biosynthesis, GDP-Man => GDP-L-Fuc (M01016)
- GDP-Man biosynthesis, Fru-6P => GDP-Man (M01000)
